A KEGG organism pathway
Organism: Ezakiella coagulans (Prokaryotes > Bacteria > other Bacillota > Ezakiella)
Derived from the reference map by orthology, which does not show that the pathway is active here.

Interactions and regulation (reference wiring, genes placed by orthology):
  Orthophosphate is linked to M1R54_06535 [phoR] (relation type not given).
  M1R54_05990 [vicK] activates M1R54_05985 [vicR] by phosphorylation.

Genes:
  M1R54_06535: ATP-binding protein [K07636; EC 2.7.13.3]
  M1R54_02120: alkaline phosphatase [K01077; EC 3.1.3.1]
  M1R54_06505: substrate-binding domain-containing protein [K02040]
  M1R54_05990: cell wall metabolism sensor histidine kinase WalK [K07652; EC 2.7.13.3]
  M1R54_05985: response regulator transcription factor [K07668]
  dnaA (M1R54_04815): chromosomal replication initiator protein DnaA [K02313]
  M1R54_01565: adenylyltransferase/cytidyltransferase family protein [K01910; EC 6.2.1.22]
  citD (M1R54_02135): citrate lyase acyl carrier protein [K01646]
  M1R54_02130: CoA ester lyase [K01644; EC 4.1.3.34]
  citF (M1R54_02125): citrate lyase subunit alpha [K01643; EC 2.8.3.10]
  M1R54_04860: triphosphoribosyl-dephospho-CoA synthase [K05966; EC 2.4.2.52]
  M1R54_07965: NAD-dependent malic enzyme [K00027; EC 1.1.1.38]
  M1R54_06890: response regulator transcription factor [K14989]
  M1R54_00670: prepilin-type N-terminal cleavage/methylation domain-containing protein [K02650]
  wecB (M1R54_02340): UDP-N-acetylglucosamine 2-epimerase (non-hydrolyzing) [K01791; EC 5.1.3.14]

This pathway is Two-component system - Ezakiella coagulans.
KEGG pathway ecou02020
Class: Environmental Information Processing > Signal transduction
